Purine metabolism - Nitrospira sp. KM1
KEGG pathway nif00230
Organism: Nitrospira sp. KM1 (Prokaryotes > Bacteria > Nitrospirota > Nitrospira)
The steps and any description are KEGG's general ones. This genome's genes are matched to them by orthology.
Only part of this genome's gene assignments is listed here.
Class: Metabolism > Nucleotide metabolism

[De novo purine biosynthesis, PRPP + glutamine => IMP (module M00048, complete in this genome)]
Step 1: 5-Phospho-alpha-D-ribose 1-diphosphate + L-Glutamine => 5-Phosphoribosylamine. 5-Phosphoribosylamine + Diphosphate + L-Glutamate <=> L-Glutamine + 5-Phospho-alpha-D-ribose 1-diphosphate + H2O (R01072, EC 2.4.2.14). Catalysed by amidophosphoribosyltransferase: purF (W02_39740).
Step 2: 5-Phosphoribosylamine => 5'-Phosphoribosylglycinamide. ATP + 5-Phosphoribosylamine + Glycine <=> ADP + Orthophosphate + 5'-Phosphoribosylglycinamide (R04144, EC 6.3.4.13). Catalysed by phosphoribosylamine---glycine ligase: purD (W02_05840).
Step 3: 5'-Phosphoribosylglycinamide => 5'-Phosphoribosyl-N-formylglycinamide. 10-Formyltetrahydrofolate + 5'-Phosphoribosylglycinamide <=> Tetrahydrofolate + 5'-Phosphoribosyl-N-formylglycinamide (R04325, EC 2.1.2.2). Catalysed by phosphoribosylglycinamide formyltransferase 1: purN (W02_34740).
Step 4: 5'-Phosphoribosyl-N-formylglycinamide => 2-(Formamido)-N1-(5'-phosphoribosyl)acetamidine. ATP + 5'-Phosphoribosyl-N-formylglycinamide + L-Glutamine + H2O <=> ADP + Orthophosphate + 2-(Formamido)-N1-(5'-phosphoribosyl)acetamidine + L-Glutamate (R04463, EC 6.3.5.3). Catalysed by phosphoribosylformylglycinamidine synthase subunit PurS: purS (W02_39700); phosphoribosylformylglycinamidine synthase subunit PurQ / glutaminase: purQ (W02_39710); phosphoribosylformylglycinamidine synthase subunit PurL: purL (W02_39730).
Step 5: 2-(Formamido)-N1-(5'-phosphoribosyl)acetamidine => Aminoimidazole ribotide. ATP + 2-(Formamido)-N1-(5'-phosphoribosyl)acetamidine <=> ADP + Orthophosphate + Aminoimidazole ribotide (R04208, EC 6.3.3.1). Catalysed by phosphoribosylformylglycinamidine cyclo-ligase: purM (W02_34730).
Step 6: Aminoimidazole ribotide => 5-Carboxyamino-1-(5-phospho-D-ribosyl)imidazole. ATP + Aminoimidazole ribotide + HCO3- <=> ADP + Orthophosphate + 5-Carboxyamino-1-(5-phospho-D-ribosyl)imidazole (R07404, EC 6.3.4.18). Catalysed by 5-(carboxyamino)imidazole ribonucleotide synthase: purK (W02_19820).
Step 7: 5-Carboxyamino-1-(5-phospho-D-ribosyl)imidazole <=> 1-(5-Phospho-D-ribosyl)-5-amino-4-imidazolecarboxylate (R07405, EC 5.4.99.18). Catalysed by 5-(carboxyamino)imidazole ribonucleotide mutase: purE (W02_19830).
Step 8: 1-(5-Phospho-D-ribosyl)-5-amino-4-imidazolecarboxylate <=> 1-(5'-Phosphoribosyl)-5-amino-4-(N-succinocarboxamide)-imidazole. ATP + 1-(5-Phospho-D-ribosyl)-5-amino-4-imidazolecarboxylate + L-Aspartate <=> ADP + Orthophosphate + 1-(5'-Phosphoribosyl)-5-amino-4-(N-succinocarboxamide)-imidazole (R04591, EC 6.3.2.6). Catalysed by phosphoribosylaminoimidazole-succinocarboxamide synthase: purC (W02_39680).
Step 9: 1-(5'-Phosphoribosyl)-5-amino-4-(N-succinocarboxamide)-imidazole <=> 1-(5'-Phosphoribosyl)-5-amino-4-imidazolecarboxamide. 1-(5'-Phosphoribosyl)-5-amino-4-(N-succinocarboxamide)-imidazole <=> Fumarate + 1-(5'-Phosphoribosyl)-5-amino-4-imidazolecarboxamide (R04559, EC 4.3.2.2). Catalysed by adenylosuccinate lyase: purB (W02_39660).
Step 10: 1-(5'-Phosphoribosyl)-5-amino-4-imidazolecarboxamide => 1-(5'-Phosphoribosyl)-5-formamido-4-imidazolecarboxamide. 10-Formyltetrahydrofolate + 1-(5'-Phosphoribosyl)-5-amino-4-imidazolecarboxamide <=> Tetrahydrofolate + 1-(5'-Phosphoribosyl)-5-formamido-4-imidazolecarboxamide (R04560, EC 2.1.2.3). Catalysed by phosphoribosylaminoimidazolecarboxamide formyltransferase / IMP cyclohydrolase: purH (W02_05850).
Step 11: 1-(5'-Phosphoribosyl)-5-formamido-4-imidazolecarboxamide <=> IMP. IMP + H2O <=> 1-(5'-Phosphoribosyl)-5-formamido-4-imidazolecarboxamide (R01127, EC 3.5.4.10). Catalysed by phosphoribosylaminoimidazolecarboxamide formyltransferase / IMP cyclohydrolase: purH.

[Guanine ribonucleotide biosynthesis, IMP => GDP,GTP (module M00050, complete in this genome)]
Step 1: IMP => Xanthosine 5'-phosphate. IMP + NAD+ + H2O <=> Xanthosine 5'-phosphate + NADH + H+ (R01130, EC 1.1.1.205). Catalysed by IMP dehydrogenase: guaB (W02_40070).
Step 2: Xanthosine 5'-phosphate => GMP. ATP + Xanthosine 5'-phosphate + Ammonia <=> AMP + Diphosphate + GMP (R01230, EC 6.3.5.2). Catalysed by GMP synthase (glutamine-hydrolysing): guaA (W02_40080). Alternatively: ATP + Xanthosine 5'-phosphate + L-Glutamine + H2O <=> AMP + Diphosphate + GMP + L-Glutamate (R01231, EC 6.3.5.2). Catalysed by GMP synthase (glutamine-hydrolysing): guaA.
Step 3: GMP <=> GDP. ATP + GMP <=> ADP + GDP (R00332, EC 2.7.4.8). Catalysed by guanylate kinase: gmk (W02_06640).
Step 4: GDP <=> GTP. ATP + GDP <=> ADP + GTP (R00330, EC 2.7.4.6). Catalysed by nucleoside-diphosphate kinase: ndk (W02_08010).

[Adenine ribonucleotide biosynthesis, IMP => ADP,ATP (module M00049, complete in this genome)]
Step 1: IMP => N6-(1,2-Dicarboxyethyl)-AMP. GTP + IMP + L-Aspartate <=> GDP + Orthophosphate + N6-(1,2-Dicarboxyethyl)-AMP (R01135, EC 6.3.4.4). Catalysed by adenylosuccinate synthase: purA (W02_18000).
Step 2: N6-(1,2-Dicarboxyethyl)-AMP => AMP. N6-(1,2-Dicarboxyethyl)-AMP <=> Fumarate + AMP (R01083, EC 4.3.2.2). Catalysed by adenylosuccinate lyase: purB.
Step 3: AMP <=> ADP. ATP + AMP <=> 2 ADP (R00127, EC 2.7.4.3). Catalysed by adenylate kinase: adk (W02_38860).
Step 4: ADP <=> ATP. ATP + NDP <=> ADP + Nucleoside triphosphate (R00331, EC 2.7.4.6). Catalysed by nucleoside-diphosphate kinase: ndk.

[Deoxyribonucleotide biosynthesis, ADP/GDP/CDP/UDP => dATP/dGTP/dCTP/dUTP (module M00053, complete in this genome)]
Step 1: ADP => dADP. dADP + Thioredoxin disulfide + H2O <=> Thioredoxin + ADP (R02017, EC 1.17.4.1). Catalysed by ribonucleoside-diphosphate reductase alpha chain: W02_05030, nrdJ (W02_05470), nrdZ (W02_41490); ribonucleoside-diphosphate reductase beta chain: nrdB (W02_05020).
Step 2: dADP <=> dATP. ATP + dADP <=> ADP + dATP (R01137, EC 2.7.4.6). Catalysed by nucleoside-diphosphate kinase: ndk.
Step 3: New starting compound: GDP => dGDP. dGDP + Thioredoxin disulfide + H2O <=> GDP + Thioredoxin (R02019, EC 1.17.4.1). Catalysed by ribonucleoside-diphosphate reductase alpha chain: W02_05030, nrdJ, nrdZ; ribonucleoside-diphosphate reductase beta chain: nrdB.
Step 4: dGDP <=> dGTP. ATP + dGDP <=> ADP + dGTP (R01857, EC 2.7.4.6). Catalysed by nucleoside-diphosphate kinase: ndk.
Step 5: New starting compound: CDP => dCDP. dCDP + Thioredoxin disulfide + H2O <=> Thioredoxin + CDP (R02024, EC 1.17.4.1). Catalysed by ribonucleoside-diphosphate reductase alpha chain: W02_05030, nrdJ, nrdZ; ribonucleoside-diphosphate reductase beta chain: nrdB.
Step 6: dCDP => dCTP. ATP + dCDP <=> ADP + dCTP (R02326, EC 2.7.4.6). Catalysed by nucleoside-diphosphate kinase: ndk.
Step 7: New starting compound: UDP => dUDP. dUDP + Thioredoxin disulfide + H2O <=> Thioredoxin + UDP (R02018, EC 1.17.4.1). Catalysed by ribonucleoside-diphosphate reductase alpha chain: W02_05030, nrdJ, nrdZ; ribonucleoside-diphosphate reductase beta chain: nrdB.
Step 8: dUDP => dUTP. ATP + dUDP <=> ADP + dUTP (R02331, EC 2.7.4.6). Catalysed by nucleoside-diphosphate kinase: ndk.

[Further reactions]
IMP => Inosine. IMP + H2O <=> Inosine + Orthophosphate (R01126, EC 3.1.3.5). Catalysed by 5'-nucleotidase: W02_17720; 5'/3'-nucleotidase: surE (W02_21270).
AMP => Adenosine. AMP + H2O <=> Adenosine + Orthophosphate (R00183, EC 3.1.3.5). Catalysed by 5'-nucleotidase: W02_17720; 5'/3'-nucleotidase: surE.
GMP => Guanosine. GMP + H2O <=> Guanosine + Orthophosphate (R01227, EC 3.1.3.5). Catalysed by 5'-nucleotidase: W02_17720; 5'/3'-nucleotidase: surE.
D-Ribose 5-phosphate => 5-Phospho-alpha-D-ribose 1-diphosphate. ATP + D-Ribose 5-phosphate <=> AMP + 5-Phospho-alpha-D-ribose 1-diphosphate (R01049, EC 2.7.6.1). Catalysed by ribose-phosphate pyrophosphokinase: prsA (W02_29890).
1-(5'-Phosphoribosyl)-5-amino-4-imidazolecarboxamide <=> 5-Amino-4-imidazolecarboxyamide. 1-(5'-Phosphoribosyl)-5-amino-4-imidazolecarboxamide + Diphosphate <=> 5-Amino-4-imidazolecarboxyamide + 5-Phospho-alpha-D-ribose 1-diphosphate (R04378, EC 2.4.2.7). Catalysed by adenine phosphoribosyltransferase: apt (W02_35340).
Hypoxanthine => IMP. IMP + Diphosphate <=> Hypoxanthine + 5-Phospho-alpha-D-ribose 1-diphosphate (R01132, EC 2.4.2.8). Catalysed by hypoxanthine phosphoribosyltransferase: hpt (W02_08080).
dAMP <=> dADP. ATP + dAMP <=> ADP + dADP (R01547, EC 2.7.4.3). Catalysed by adenylate kinase: adk.
dAMP <=> Deoxyadenosine. dAMP + H2O <=> Deoxyadenosine + Orthophosphate (R02088, EC 3.1.3.5). Catalysed by 5'-nucleotidase: W02_17720; 5'/3'-nucleotidase: surE.
AMP <=> Adenine. AMP + Diphosphate <=> Adenine + 5-Phospho-alpha-D-ribose 1-diphosphate (R00190, EC 2.4.2.7). Catalysed by adenine phosphoribosyltransferase: apt.
Xanthine => Xanthosine 5'-phosphate. Xanthosine 5'-phosphate + Diphosphate <=> Xanthine + 5-Phospho-alpha-D-ribose 1-diphosphate (R02142, EC 2.4.2.8). Catalysed by hypoxanthine phosphoribosyltransferase: hpt.
Xanthosine 5'-phosphate => Xanthosine. Xanthosine 5'-phosphate + H2O <=> Xanthosine + Orthophosphate (R02719, EC 3.1.3.5). Catalysed by 5'-nucleotidase: W02_17720; 5'/3'-nucleotidase: surE.
Urea => HCO3- + Ammonia. Urea + 2 H2O <=> HCO3- + 2 Ammonia (R13420, EC 3.5.1.5). Catalysed by urease subunit alpha: ureC (W02_39210); urease subunit beta: ureB (W02_39200); urease subunit gamma: ureA (W02_39190).
ADP => P1,P4-Bis(5'-adenosyl)tetraphosphate. ADP + ATP <=> Orthophosphate + P1,P4-Bis(5'-adenosyl)tetraphosphate (R00126, EC 2.7.7.53). Catalysed by sulfate adenylyltransferase (ADP) / ATP adenylyltransferase: W02_00640.
P1,P4-Bis(5'-adenosyl)tetraphosphate => ADP. P1,P4-Bis(5'-adenosyl)tetraphosphate + H2O <=> 2 ADP (R00125, EC 3.6.1.41). Catalysed by bis(5'-nucleosyl)-tetraphosphatase (symmetrical): apaH (W02_30160).
ATP => AMP. ATP + H2O <=> AMP + Diphosphate (R00087, EC 3.6.1.9). Catalysed by nucleoside triphosphate diphosphatase: mazG (W02_34680).
Guanine => GMP. GMP + Diphosphate <=> Guanine + 5-Phospho-alpha-D-ribose 1-diphosphate (R01229, EC 2.4.2.8). Catalysed by hypoxanthine phosphoribosyltransferase: hpt.
dGTP => dGMP. dGTP + H2O <=> dGMP + Diphosphate (R01855, EC 3.6.1.-). Catalysed by XTP/dITP diphosphohydrolase: W02_04580.
dGMP <=> Deoxyguanosine. dGMP + H2O <=> Deoxyguanosine + Orthophosphate (R01968, EC 3.1.3.5). Catalysed by 5'-nucleotidase: W02_17720; 5'/3'-nucleotidase: surE.
dGMP <=> dGDP. ATP + dGMP <=> ADP + dGDP (R02090, EC 2.7.4.8). Catalysed by guanylate kinase: gmk.
N6-Succino-2-amino-2'-deoxyadenylate => dZMP. N6-Succino-2-amino-2'-deoxyadenylate <=> dZMP + Fumarate (R12851, EC 4.3.2.2). Catalysed by adenylosuccinate lyase: purB.
dZMP => dZDP. dZMP + ATP <=> dZDP + ADP (R12852, EC 2.7.4.8). Catalysed by guanylate kinase: gmk.
dZDP => dZTP. dZDP + ATP <=> dZTP + ADP (R12853, EC 2.7.4.6). Catalysed by nucleoside-diphosphate kinase: ndk.
GTP => GMP. GTP + H2O <=> GMP + Diphosphate (R00426, EC 3.6.1.9). Catalysed by nucleoside triphosphate diphosphatase: mazG.
GTP => Guanosine 3'-diphosphate 5'-triphosphate. ATP + GTP <=> AMP + Guanosine 3'-diphosphate 5'-triphosphate (R00429, EC 2.7.6.5). Catalysed by GTP diphosphokinase / guanosine-3',5'-bis(diphosphate) 3'-diphosphatase: relA (W02_14630).
Guanosine 3'-diphosphate 5'-triphosphate <=> Guanosine 3',5'-bis(diphosphate). Guanosine 3'-diphosphate 5'-triphosphate + H2O <=> Guanosine 3',5'-bis(diphosphate) + Orthophosphate (R03409, EC 3.6.1.11, 3.6.1.40). Catalysed by exopolyphosphatase / guanosine-5'-triphosphate,3'-diphosphate pyrophosphatase: W02_02740.
Guanosine 3',5'-bis(diphosphate) <=> GDP. Guanosine 3',5'-bis(diphosphate) + H2O <=> GDP + Diphosphate (R00336, EC 3.1.7.2). Catalysed by GTP diphosphokinase / guanosine-3',5'-bis(diphosphate) 3'-diphosphatase: relA.
IDP <=> ITP. ATP + IDP <=> ADP + ITP (R00722, EC 2.7.4.6). Catalysed by nucleoside-diphosphate kinase: ndk.
ITP => IMP. ITP + H2O <=> IMP + Diphosphate (R00720, EC 3.6.1.66). Catalysed by XTP/dITP diphosphohydrolase: W02_04580; nucleoside triphosphate diphosphatase: mazG.
ADP-ribose => D-Ribose 5-phosphate. ADP-ribose + H2O <=> AMP + D-Ribose 5-phosphate (R01054, EC 3.6.1.13, 3.6.1.-). Catalysed by ADP-ribose diphosphatase: nudF (W02_25840).
alpha-D-Ribose 1-phosphate <=> D-Ribose 5-phosphate (R01057, EC 5.4.2.2). Catalysed by phosphoglucomutase: pgm (W02_06420); phosphomannomutase / phosphoglucomutase: manB_pgm (W02_13340).
XTP => Xanthosine 5'-phosphate. XTP + H2O <=> Xanthosine 5'-phosphate + Diphosphate (R02720, EC 3.6.1.66). Catalysed by XTP/dITP diphosphohydrolase: W02_04580.
dIDP <=> dITP. ATP + dIDP <=> ADP + dITP (R03530, EC 2.7.4.6). Catalysed by nucleoside-diphosphate kinase: ndk.
dITP => 2'-Deoxyinosine 5'-phosphate. dITP + H2O <=> 2'-Deoxyinosine 5'-phosphate + Diphosphate (R03531, EC 3.6.1.66). Catalysed by XTP/dITP diphosphohydrolase: W02_04580.
2',3'-Cyclic AMP => 3'-AMP. 2',3'-Cyclic AMP + H2O <=> 3'-AMP (R03537, EC 3.1.4.16). Catalysed by 2',3'-cyclic-nucleotide 2'-phosphodiesterase: W02_18660.
3'-AMP => Adenosine. 3'-AMP + H2O <=> Adenosine + Orthophosphate (R01562, EC 3.1.3.6). Catalysed by 5'/3'-nucleotidase: surE.
2',3'-Cyclic GMP => Guanosine 3'-phosphate. 2',3'-Cyclic GMP + H2O <=> Guanosine 3'-phosphate (R05135, EC 3.1.4.16). Catalysed by 2',3'-cyclic-nucleotide 2'-phosphodiesterase: W02_18660.
Guanosine 3'-phosphate => Guanosine. Guanosine 3'-phosphate + H2O <=> Guanosine + Orthophosphate (R02148, EC 3.1.3.6). Catalysed by 5'/3'-nucleotidase: surE.
Sulfate => Adenylyl sulfate. ATP + Sulfate <=> Diphosphate + Adenylyl sulfate (R00529, EC 2.7.7.4). Catalysed by bifunctional enzyme CysN/CysC: cysNC (W02_26900); sulfate adenylyltransferase subunit 2: cysD (W02_26890).
Adenylyl sulfate => 3'-Phosphoadenylyl sulfate. ATP + Adenylyl sulfate <=> ADP + 3'-Phosphoadenylyl sulfate (R00509, EC 2.7.1.25). Catalysed by adenylylsulfate kinase: cysC (W02_42980); bifunctional enzyme CysN/CysC: cysNC.
Adenylyl sulfate => P1,P4-Bis(5'-adenosyl)tetraphosphate. Adenylyl sulfate + ATP <=> Sulfate + P1,P4-Bis(5'-adenosyl)tetraphosphate (R01618, EC 2.7.7.53). Catalysed by sulfate adenylyltransferase (ADP) / ATP adenylyltransferase: W02_00640.

[Modules complete in this genome]
De novo purine biosynthesis, PRPP + glutamine => IMP (M00048)
Adenine ribonucleotide biosynthesis, IMP => ADP,ATP (M00049)
Guanine ribonucleotide biosynthesis, IMP => GDP,GTP (M00050)
Deoxyribonucleotide biosynthesis, ADP/GDP/CDP/UDP => dATP/dGTP/dCTP/dUTP (M00053)
PRPP biosynthesis, ribose-5P => PRPP (M00005)
